MapMan bin: Chromatin organisation > chromatin structure > structure modulation
Species: Zoysia japonica ssp. nagirizaki
Database: MapMan bin assignment (PLAZA 5.0)
Identifier: 12.1.4
Parent bin: Chromatin organisation > chromatin structure
Child terms with annotated genes: Chromatin organisation > chromatin structure > structure modulation > regulatory factor (DEK) (2)

Chromatin organisation > chromatin structure > structure modulation > regulatory factor (DEK) (2):
Zjn_sc00009.1.g02190.1.sm.mkhc, Zjn_sc00019.1.g01100.1.am.mkhc
